Organism: Actinocatenispora thailandica. Proteins placed by automatic annotation (unreviewed entries).

Sub-pathway: D-ribose 5-phosphate from beta-D-ribopyranose
Step 1 of 2: D-ribose pyranase (EC 5.4.99.62). Genes: rbsD (Athai_17140, A0A7R7DMC4)
  beta-D-ribopyranose = beta-D-ribofuranose [RHEA:25432]
Step 2 of 2: ribokinase (EC 2.7.1.15). Genes: rbsK_1 (Athai_17130, A0A7R7DM24), rbsK_3 (Athai_32560, A0A7R7HY62)
  D-ribose + ATP = D-ribose 5-phosphate + ADP + H(+) [RHEA:13697]

Pathway: D-ribose degradation (carbohydrate metabolism) in Actinocatenispora thailandica.
